Glycerophospholipid metabolism in Maridesulfovibrio ferrireducens

Class: Membrane lipid metabolism. Proteins placed by automatic annotation (unreviewed entries).

Member: glycerol-3-phosphate dehydrogenase [NAD(P)(+)] (EC 1.1.1.94); glycerol-3-phosphate dehydrogenase (NAD(+)) (EC 1.1.1.8). Genes: gpsA (SAMN05660337_1834, A0A1G9G5S6)
  sn-glycerol 3-phosphate + NAD(+) = dihydroxyacetone phosphate + NADH + H(+) [RHEA:11092]
  sn-glycerol 3-phosphate + NADP(+) = dihydroxyacetone phosphate + NADPH + H(+) [RHEA:11096]
